Organism: Lotus japonicus
Source: MapMan bin assignment (PLAZA 5.0)

Genes assigned to this bin (1):
- Lj2g0017070

MapMan bin: Cell wall organisation > lignin > monolignol biosynthesis > ferulate 5-hydroxylase (F5H)
Identifier: 21.6.1.6
Parent bin: Cell wall organisation > lignin > monolignol biosynthesis
